Photosystem I in Dokdonella koreensis DS-123

Genome GCF_001632775.1 (Gammaproteobacteria); 1 of 17 orthologous groups present.

- Ycf3, Photosystem I assembly protein Ycf3, contains TPR repeats (COG5713): I596_RS08465 (WP_067646398.1, 728 aa)
Not found in this genome: PsaA (COG5701), PsaB (COG5702), PsaC (COG5703), PsaD (COG5704), PsaE (COG5705), PsaF (COG5706), PsaI (COG5707), PsaJ (COG5708), PsaK (COG5709), PsaL (COG5710), PsaM (COG5711), Ycf4 (COG5712), Ycf37 (COG5714), Ycf33 (COG5715), LHCA5 (COG5743), PsaX (COG5745)
